Organism: Tepidamorphus gemmatus. Proteins placed by automatic annotation (unreviewed entries).

Sub-pathway: pyridoxine 5'-phosphate from D-erythrose 4-phosphate
Step 4 of 5: 4-hydroxythreonine-4-phosphate dehydrogenase (EC 1.1.1.262). Genes: pdxA (EDC22_104132, A0A4R3MI64)
  4-(phosphooxy)-L-threonine + NAD(+) = 3-amino-2-oxopropyl phosphate + CO2 + NADH [RHEA:32275]
Step 5 of 5: pyridoxine 5'-phosphate synthase (EC 2.6.99.2). Genes: pdxJ (EDC22_104274, A0A4R3MD80)
  3-amino-2-oxopropyl phosphate + 1-deoxy-D-xylulose 5-phosphate = pyridoxine 5'-phosphate + phosphate + 2 H2O + H(+) [RHEA:15265]

Pathway: pyridoxine 5'-phosphate biosynthesis (cofactor biosynthesis) in Tepidamorphus gemmatus.
